L-alanine degradation via dehydrogenase pathway in Mycobacterium nebraskense

Class: Amino-acid degradation. Proteins placed by automatic annotation (unreviewed entries).

Sub-pathway: NH(3) and pyruvate from L-alanine
Step 1 of 1: alanine dehydrogenase (EC 1.4.1.1). Genes: AWC17_26170 (A0A0F5ND72)
  L-alanine + NAD(+) + H2O = pyruvate + NH4(+) + NADH + H(+) [RHEA:18405]
